A KEGG organism pathway
Organism: Rana temporaria (common frog) (Eukaryotes > Animals > Amphibians > Anura)
Projected from a reference pathway through KEGG orthologs, so not all of it need apply to this organism.

[Reaction sequence 1]
1. Palmitoyl-CoA => trans-Hexadec-2-enoyl-CoA. Palmitoyl-CoA + FAD <=> trans-Hexadec-2-enoyl-CoA + FADH2 (R01279, EC 1.3.3.6, 1.3.8.7, 1.3.8.8, 1.3.8.9). Catalysed by acyl-CoA oxidase: ACOX1 (120918421), ACOX3 (120924413); acyl-CoA dehydrogenase: ACADM (120946011); long-chain-acyl-CoA dehydrogenase: ACADL (120943855); very long chain acyl-CoA dehydrogenase: ACADVL (120921798).
2. trans-Hexadec-2-enoyl-CoA <=> (S)-3-Hydroxyhexadecanoyl-CoA. (S)-3-Hydroxyhexadecanoyl-CoA <=> trans-Hexadec-2-enoyl-CoA + H2O (R04738, EC 4.2.1.17). Catalysed by enoyl-CoA hydratase: ECHS1 (120909108); enoyl-CoA hydratase / 3-hydroxyacyl-CoA dehydrogenase / 3,2-trans-enoyl-CoA isomerase: EHHADH (120943840); enoyl-CoA hydratase / long-chain 3-hydroxyacyl-CoA dehydrogenase: HADHA (120936094).
3. (S)-3-Hydroxyhexadecanoyl-CoA <=> 3-Oxopalmitoyl-CoA. (S)-3-Hydroxyhexadecanoyl-CoA + NAD+ <=> 3-Oxopalmitoyl-CoA + NADH + H+ (R04737, EC 1.1.1.211, 1.1.1.35). Catalysed by 3-hydroxyacyl-CoA dehydrogenase: HADH (120917966); enoyl-CoA hydratase / 3-hydroxyacyl-CoA dehydrogenase / 3,2-trans-enoyl-CoA isomerase: EHHADH; enoyl-CoA hydratase / long-chain 3-hydroxyacyl-CoA dehydrogenase: HADHA.
4. 3-Oxopalmitoyl-CoA <=> Tetradecanoyl-CoA + Acetyl-CoA. Tetradecanoyl-CoA + Acetyl-CoA <=> CoA + 3-Oxopalmitoyl-CoA (R03991, EC 2.3.1.16). Catalysed by acetyl-CoA acyltransferase 2: ACAA2 (120926716), 120943975; acetyl-CoA acyltransferase: HADHB (120936095); acetyl-CoA acyltransferase 1: ACAA1 (120940478).
5. Tetradecanoyl-CoA => trans-Tetradec-2-enoyl-CoA. Tetradecanoyl-CoA + FAD <=> trans-Tetradec-2-enoyl-CoA + FADH2 (R03990, EC 1.3.3.6, 1.3.8.7, 1.3.8.8, 1.3.8.9). Catalysed by acyl-CoA oxidase: ACOX1, ACOX3; acyl-CoA dehydrogenase: ACADM; long-chain-acyl-CoA dehydrogenase: ACADL; very long chain acyl-CoA dehydrogenase: ACADVL.
6. trans-Tetradec-2-enoyl-CoA <=> (S)-3-Hydroxytetradecanoyl-CoA. (S)-3-Hydroxytetradecanoyl-CoA <=> trans-Tetradec-2-enoyl-CoA + H2O (R04740, EC 4.2.1.17). Catalysed by enoyl-CoA hydratase: ECHS1; enoyl-CoA hydratase / 3-hydroxyacyl-CoA dehydrogenase / 3,2-trans-enoyl-CoA isomerase: EHHADH; enoyl-CoA hydratase / long-chain 3-hydroxyacyl-CoA dehydrogenase: HADHA.
7. (S)-3-Hydroxytetradecanoyl-CoA <=> 3-Oxotetradecanoyl-CoA. (S)-3-Hydroxytetradecanoyl-CoA + NAD+ <=> 3-Oxotetradecanoyl-CoA + NADH (R04739, EC 1.1.1.211, 1.1.1.35). Catalysed by 3-hydroxyacyl-CoA dehydrogenase: HADH; enoyl-CoA hydratase / 3-hydroxyacyl-CoA dehydrogenase / 3,2-trans-enoyl-CoA isomerase: EHHADH; enoyl-CoA hydratase / long-chain 3-hydroxyacyl-CoA dehydrogenase: HADHA.
8. 3-Oxotetradecanoyl-CoA <=> Lauroyl-CoA + Acetyl-CoA. Lauroyl-CoA + Acetyl-CoA <=> CoA + 3-Oxotetradecanoyl-CoA (R03858, EC 2.3.1.16). Catalysed by acetyl-CoA acyltransferase 2: ACAA2, 120943975; acetyl-CoA acyltransferase: HADHB; acetyl-CoA acyltransferase 1: ACAA1.
9. Lauroyl-CoA => 2-trans-Dodecenoyl-CoA. Lauroyl-CoA + FAD <=> 2-trans-Dodecenoyl-CoA + FADH2 (R03857, EC 1.3.3.6, 1.3.8.7, 1.3.8.8). Catalysed by acyl-CoA oxidase: ACOX1, ACOX3; acyl-CoA dehydrogenase: ACADM; long-chain-acyl-CoA dehydrogenase: ACADL.
10. 2-trans-Dodecenoyl-CoA <=> (S)-3-Hydroxydodecanoyl-CoA. (S)-3-Hydroxydodecanoyl-CoA <=> 2-trans-Dodecenoyl-CoA + H2O (R04170, EC 4.2.1.17). Catalysed by enoyl-CoA hydratase: ECHS1; enoyl-CoA hydratase / 3-hydroxyacyl-CoA dehydrogenase / 3,2-trans-enoyl-CoA isomerase: EHHADH; enoyl-CoA hydratase / long-chain 3-hydroxyacyl-CoA dehydrogenase: HADHA.
11. (S)-3-Hydroxydodecanoyl-CoA <=> 3-Oxododecanoyl-CoA. (S)-3-Hydroxydodecanoyl-CoA + NAD+ <=> 3-Oxododecanoyl-CoA + NADH + H+ (R04741, EC 1.1.1.211, 1.1.1.35). Catalysed by 3-hydroxyacyl-CoA dehydrogenase: HADH; enoyl-CoA hydratase / 3-hydroxyacyl-CoA dehydrogenase / 3,2-trans-enoyl-CoA isomerase: EHHADH; enoyl-CoA hydratase / long-chain 3-hydroxyacyl-CoA dehydrogenase: HADHA.
12. 3-Oxododecanoyl-CoA <=> Decanoyl-CoA + Acetyl-CoA. Decanoyl-CoA + Acetyl-CoA <=> CoA + 3-Oxododecanoyl-CoA (R04742, EC 2.3.1.16). Catalysed by acetyl-CoA acyltransferase 2: ACAA2, 120943975; acetyl-CoA acyltransferase: HADHB; acetyl-CoA acyltransferase 1: ACAA1.
13. Decanoyl-CoA => trans-Dec-2-enoyl-CoA. Decanoyl-CoA + FAD <=> trans-Dec-2-enoyl-CoA + FADH2 (R04754, EC 1.3.3.6, 1.3.8.7, 1.3.8.8). Catalysed by acyl-CoA oxidase: ACOX1, ACOX3; acyl-CoA dehydrogenase: ACADM; long-chain-acyl-CoA dehydrogenase: ACADL.
14. trans-Dec-2-enoyl-CoA <=> (S)-Hydroxydecanoyl-CoA. (S)-Hydroxydecanoyl-CoA <=> trans-Dec-2-enoyl-CoA + H2O (R04744, EC 4.2.1.17). Catalysed by enoyl-CoA hydratase: ECHS1; enoyl-CoA hydratase / 3-hydroxyacyl-CoA dehydrogenase / 3,2-trans-enoyl-CoA isomerase: EHHADH; enoyl-CoA hydratase / long-chain 3-hydroxyacyl-CoA dehydrogenase: HADHA.
15. (S)-Hydroxydecanoyl-CoA <=> 3-Oxodecanoyl-CoA. (S)-Hydroxydecanoyl-CoA + NAD+ <=> 3-Oxodecanoyl-CoA + NADH + H+ (R04743, EC 1.1.1.211, 1.1.1.35). Catalysed by 3-hydroxyacyl-CoA dehydrogenase: HADH; enoyl-CoA hydratase / 3-hydroxyacyl-CoA dehydrogenase / 3,2-trans-enoyl-CoA isomerase: EHHADH; enoyl-CoA hydratase / long-chain 3-hydroxyacyl-CoA dehydrogenase: HADHA.
16. 3-Oxodecanoyl-CoA <=> Octanoyl-CoA + Acetyl-CoA. Octanoyl-CoA + Acetyl-CoA <=> CoA + 3-Oxodecanoyl-CoA (R03778, EC 2.3.1.16). Catalysed by acetyl-CoA acyltransferase 2: ACAA2, 120943975; acetyl-CoA acyltransferase: HADHB; acetyl-CoA acyltransferase 1: ACAA1.
17. Octanoyl-CoA => trans-Oct-2-enoyl-CoA. Octanoyl-CoA + FAD <=> trans-Oct-2-enoyl-CoA + FADH2 (R03777, EC 1.3.3.6, 1.3.8.7, 1.3.8.8). Catalysed by acyl-CoA oxidase: ACOX1, ACOX3; acyl-CoA dehydrogenase: ACADM; long-chain-acyl-CoA dehydrogenase: ACADL.
18. trans-Oct-2-enoyl-CoA <=> (S)-3-Hydroxyoctanoyl-CoA. (S)-3-Hydroxyoctanoyl-CoA <=> trans-Oct-2-enoyl-CoA + H2O (R04746, EC 4.2.1.17). Catalysed by enoyl-CoA hydratase: ECHS1; enoyl-CoA hydratase / 3-hydroxyacyl-CoA dehydrogenase / 3,2-trans-enoyl-CoA isomerase: EHHADH; enoyl-CoA hydratase / long-chain 3-hydroxyacyl-CoA dehydrogenase: HADHA.
19. (S)-3-Hydroxyoctanoyl-CoA <=> 3-Oxooctanoyl-CoA. (S)-3-Hydroxyoctanoyl-CoA + NAD+ <=> 3-Oxooctanoyl-CoA + NADH + H+ (R04745, EC 1.1.1.211, 1.1.1.35). Catalysed by 3-hydroxyacyl-CoA dehydrogenase: HADH; enoyl-CoA hydratase / 3-hydroxyacyl-CoA dehydrogenase / 3,2-trans-enoyl-CoA isomerase: EHHADH; enoyl-CoA hydratase / long-chain 3-hydroxyacyl-CoA dehydrogenase: HADHA.
20. 3-Oxooctanoyl-CoA <=> Hexanoyl-CoA + Acetyl-CoA. Hexanoyl-CoA + Acetyl-CoA <=> CoA + 3-Oxooctanoyl-CoA (R04747, EC 2.3.1.16). Catalysed by acetyl-CoA acyltransferase 2: ACAA2, 120943975; acetyl-CoA acyltransferase: HADHB; acetyl-CoA acyltransferase 1: ACAA1.
21. Hexanoyl-CoA => trans-Hex-2-enoyl-CoA. Hexanoyl-CoA + FAD <=> trans-Hex-2-enoyl-CoA + FADH2 (R04751, EC 1.3.3.6, 1.3.8.1, 1.3.8.5, 1.3.8.7, 1.3.8.8). Catalysed by acyl-CoA oxidase: ACOX1, ACOX3; butyryl-CoA dehydrogenase: ACADS (120937080); acyl-CoA dehydrogenase: ACADM; long-chain-acyl-CoA dehydrogenase: ACADL; short-chain 2-methylacyl-CoA dehydrogenase: ACADSB (120946704).
22. trans-Hex-2-enoyl-CoA <=> (S)-Hydroxyhexanoyl-CoA. (S)-Hydroxyhexanoyl-CoA <=> trans-Hex-2-enoyl-CoA + H2O (R04749, EC 4.2.1.17). Catalysed by enoyl-CoA hydratase: ECHS1; enoyl-CoA hydratase / 3-hydroxyacyl-CoA dehydrogenase / 3,2-trans-enoyl-CoA isomerase: EHHADH; enoyl-CoA hydratase / long-chain 3-hydroxyacyl-CoA dehydrogenase: HADHA.
23. (S)-Hydroxyhexanoyl-CoA <=> 3-Oxohexanoyl-CoA. (S)-Hydroxyhexanoyl-CoA + NAD+ <=> 3-Oxohexanoyl-CoA + NADH + H+ (R04748, EC 1.1.1.211, 1.1.1.35). Catalysed by 3-hydroxyacyl-CoA dehydrogenase: HADH; enoyl-CoA hydratase / 3-hydroxyacyl-CoA dehydrogenase / 3,2-trans-enoyl-CoA isomerase: EHHADH; enoyl-CoA hydratase / long-chain 3-hydroxyacyl-CoA dehydrogenase: HADHA.
24. 3-Oxohexanoyl-CoA <=> Butanoyl-CoA + Acetyl-CoA. Acetyl-CoA + Butanoyl-CoA <=> CoA + 3-Oxohexanoyl-CoA (R01177, EC 2.3.1.16, 2.3.1.9). Catalysed by acetyl-CoA C-acetyltransferase: ACAT1 (120929267), ACAT2 (120937575); acetyl-CoA acyltransferase 2: ACAA2, 120943975; acetyl-CoA acyltransferase: HADHB; acetyl-CoA acyltransferase 1: ACAA1.
25. Butanoyl-CoA => Crotonoyl-CoA. Butanoyl-CoA + FAD <=> FADH2 + Crotonoyl-CoA (R01175, EC 1.3.3.6, 1.3.8.1, 1.3.8.7). Catalysed by acyl-CoA oxidase: ACOX1, ACOX3; butyryl-CoA dehydrogenase: ACADS; acyl-CoA dehydrogenase: ACADM; short-chain 2-methylacyl-CoA dehydrogenase: ACADSB.
26. Crotonoyl-CoA <=> (S)-3-Hydroxybutanoyl-CoA. (S)-3-Hydroxybutanoyl-CoA <=> Crotonoyl-CoA + H2O (R03026, EC 4.2.1.17). Catalysed by enoyl-CoA hydratase: ECHS1; enoyl-CoA hydratase / 3-hydroxyacyl-CoA dehydrogenase / 3,2-trans-enoyl-CoA isomerase: EHHADH; enoyl-CoA hydratase / long-chain 3-hydroxyacyl-CoA dehydrogenase: HADHA.
27. (S)-3-Hydroxybutanoyl-CoA <=> Acetoacetyl-CoA. (S)-3-Hydroxybutanoyl-CoA + NAD+ <=> Acetoacetyl-CoA + NADH + H+ (R01975, EC 1.1.1.35). Catalysed by 3-hydroxyacyl-CoA dehydrogenase: HADH; enoyl-CoA hydratase / 3-hydroxyacyl-CoA dehydrogenase / 3,2-trans-enoyl-CoA isomerase: EHHADH.
28. Acetoacetyl-CoA <=> Acetyl-CoA. 2 Acetyl-CoA <=> CoA + Acetoacetyl-CoA (R00238, EC 2.3.1.16, 2.3.1.9). Catalysed by acetyl-CoA C-acetyltransferase: ACAT1, ACAT2; acetyl-CoA acyltransferase 2: ACAA2, 120943975; acetyl-CoA acyltransferase: HADHB; acetyl-CoA acyltransferase 1: ACAA1.

[Further reactions]
* Hexadecanoic acid <=> Palmitoyl-CoA. ATP + Hexadecanoic acid + CoA <=> AMP + Palmitoyl-CoA + Diphosphate (R01280, EC 6.2.1.3). Catalysed by long-chain-fatty-acid---CoA ligase: ACSL4 (120913721), ACSL1 (120921574), ACSL6 (120932335), ACSL3 (120936573), ACSL5 (120946839); long-chain-fatty-acid---CoA ligase: ACSBG2 (120916318), ACSBG1 (120931536).
* L-Palmitoylcarnitine => Palmitoyl-CoA. Palmitoyl-CoA + L-Carnitine <=> CoA + L-Palmitoylcarnitine (R01923, EC 2.3.1.21). Catalysed by carnitine O-palmitoyltransferase 1, liver isoform: 120916530, CPT1A (120917234); carnitine O-palmitoyltransferase 2: CPT2 (120945904); carnitine O-palmitoyltransferase 1, muscle isoform: CPT1B (120931572).
* Glutaryl-CoA => Crotonoyl-CoA. Glutaryl-CoA + FAD <=> FADH2 + Crotonoyl-CoA + CO2 (R02487, EC 1.3.8.6). Catalysed by glutaryl-CoA dehydrogenase: GCDH (120933329).
* cis,cis-3,6-Dodecadienoyl-CoA <=> trans,cis-Lauro-2,6-dienoyl-CoA (R04756, EC 5.3.3.8). Catalysed by enoyl-CoA hydratase / 3-hydroxyacyl-CoA dehydrogenase / 3,2-trans-enoyl-CoA isomerase: EHHADH; Delta3-Delta2-enoyl-CoA isomerase: ECI1 (120943342); Delta3-Delta2-enoyl-CoA isomerase: 120940670, 120940671, 120940672.
* Primary alcohol <=> Aldehyde. Primary alcohol + NAD+ <=> Aldehyde + NADH + H+ (R00623, EC 1.1.1.1). Catalysed by S-(hydroxymethyl)glutathione dehydrogenase / alcohol dehydrogenase: 120917134; alcohol dehydrogenase 1/7: 120917157, 120917164, 120917170, 120917179, 120917188; alcohol dehydrogenase 4: 120917148.
* Aldehyde <=> Fatty acid. Aldehyde + NAD+ + H2O <=> Fatty acid + NADH + H+ (R00631, EC 1.2.1.3). Catalysed by aldehyde dehydrogenase (NAD+): ALDH16A1 (120916579), ALDH3A2 (120926739), ALDH2 (120933332), ALDH1B1 (120946206); aldehyde dehydrogenase family 9 member A1: ALDH9A1 (120945531); aldehyde dehydrogenase family 7 member A1: ALDH7A1 (120932308).
* Fatty acid => omega-Hydroxy fatty acid. Fatty acid + Oxygen + [Reduced NADPH---hemoprotein reductase] <=> omega-Hydroxy fatty acid + [Oxidized NADPH---hemoprotein reductase] + H2O (R01348, EC 1.14.14.80). Catalysed by long-chain fatty acid omega-monooxygenase: 120917975.

The pathway described above: Fatty acid degradation - Rana temporaria (common frog)
KEGG pathway rtem00071
Class: Metabolism > Lipid metabolism

[Modules complete in this genome]
* beta-Oxidation, acyl-CoA synthesis (M00086)
* beta-Oxidation (M00087)
